A KEGG organism pathway
Organism: Chlorobaculum parvum (Prokaryotes > Bacteria > Chlorobiota > Chlorobaculum)
The steps and any description are KEGG's general ones. This genome's genes are matched to them by orthology.

## Reactions
- di-trans,poly-cis-Undecaprenyl diphosphate => di-trans,poly-cis-Undecaprenyl phosphate. di-trans,poly-cis-Undecaprenyl diphosphate + H2O <=> di-trans,poly-cis-Undecaprenyl phosphate + Orthophosphate (R05627, EC 3.6.1.27). Catalysed by undecaprenyl-diphosphatase: Cpar_1706.

This pathway is Teichoic acid biosynthesis - Chlorobaculum parvum.
KEGG pathway cpc00552
Class: Metabolism > Glycan biosynthesis and metabolism
